AMP biosynthesis via de novo pathway in Sphingomonas xinjiangensis

Class: Purine metabolism. Proteins placed by automatic annotation (unreviewed entries).

Sub-pathway: AMP from IMP
Step 1 of 2: adenylosuccinate synthase (EC 6.3.4.4). Genes: purA (FHT02_002940, A0A840YI15)
  IMP + L-aspartate + GTP = N(6)-(1,2-dicarboxyethyl)-AMP + GDP + phosphate + 2 H(+) [RHEA:15753]
Step 2 of 2: adenylosuccinate lyase (EC 4.3.2.2). Genes: FHT02_001388 (A0A840YLI4)
  (2S)-2-[5-amino-1-(5-phospho-beta-D-ribosyl)imidazole-4-carboxamido]succinate = 5-amino-1-(5-phospho-beta-D-ribosyl)imidazole-4-carboxamide + fumarate [RHEA:23920]
  N(6)-(1,2-dicarboxyethyl)-AMP = fumarate + AMP [RHEA:16853]
